Organism: Xenorhabdus beddingii. Proteins placed by automatic annotation (unreviewed entries).

Sub-pathway: isocitrate from oxaloacetate
Step 1 of 2: citrate synthase (unknown stereospecificity) (EC 2.3.3.16); citrate (Si)-synthase (EC 2.3.3.1). Genes: gltA (Xbed_00247, A0A1Y2ST02)
  oxaloacetate + acetyl-CoA + H2O = citrate + CoA + H(+) [RHEA:16845]
Step 1 of 2: citrate synthase (unknown stereospecificity) (EC 2.3.3.16); citrate (Si)-synthase (EC 2.3.3.1); 2-methylcitrate synthase (EC 2.3.3.5). Genes: Xbed_03327 (A0A1Y2SF69)
  oxaloacetate + acetyl-CoA + H2O = citrate + CoA + H(+) [RHEA:16845]
  propanoyl-CoA + oxaloacetate + H2O = (2S,3S)-2-methylcitrate + CoA + H(+) [RHEA:23780]
Step 2 of 2: aconitate hydratase (EC 4.2.1.3). Genes: Xbed_01792 (A0A1Y2SPF1)
  citrate = D-threo-isocitrate [RHEA:10336]
Step 2 of 2: aconitate hydratase (EC 4.2.1.3); 2-methylisocitrate dehydratase (EC 4.2.1.99). Genes: Xbed_00046 (A0A1Y2SUZ6)
  citrate = D-threo-isocitrate [RHEA:10336]
  (2S,3R)-3-hydroxybutane-1,2,3-tricarboxylate = 2-methyl-cis-aconitate + H2O [RHEA:17941]

Sub-pathway: succinate from succinyl-CoA (ligase route)
Step 1 of 1: succinate--CoA ligase (ADP-forming) (EC 6.2.1.5); succinate--CoA ligase (GDP-forming) (EC 6.2.1.4). Genes: sucD (Xbed_00255, A0A1Y2ST46), sucC (Xbed_00254, A0A1Y2SU74)
  succinate + ATP + CoA = succinyl-CoA + ADP + phosphate [RHEA:17661]
  GTP + succinate + CoA = succinyl-CoA + GDP + phosphate [RHEA:22120]

Sub-pathway: fumarate from succinate (eukaryal route)
Step 1 of 1: succinate dehydrogenase (EC 1.3.5.1). Genes: sdhA (Xbed_00250, A0A1Y2SR57)
  a quinone + succinate = fumarate + a quinol [RHEA:40523]

Sub-pathway: (S)-malate from fumarate
Step 1 of 1: fumarate hydratase (EC 4.2.1.2). Genes: fumC (Xbed_01813, A0A1Y2SQW1)
  (S)-malate = fumarate + H2O [RHEA:12460]

Not placed at a step:
Other members. Genes: sdhD (Xbed_00249, A0A1Y2SRM8)

Pathway: tricarboxylic acid cycle (carbohydrate metabolism) in Xenorhabdus beddingii.
